Pathway: Bacterial secretion system - Candidatus Hydrogenosomobacter endosymbioticus
KEGG pathway hec03070
Organism: Candidatus Hydrogenosomobacter endosymbioticus (Prokaryotes > Bacteria > Alphaproteobacteria > Hydrogenosomobacter)
The steps and any description are KEGG's general ones. This genome's genes are matched to them by orthology.
Class: Environmental Information Processing > Membrane transport

Genes:
HYD_2370: type I secretion protein TolC [K12340]
secD (HYD_2620): protein translocase subunit SecD [K03072]
HYD_2630: hypothetical protein [K03074]
HYD_6770: hypothetical protein [K03073]
secG (HYD_5780): preprotein translocase subunit SecG [K03075]
secY (HYD_1350): protein translocase subunit SecY [K03076]
HYD_1010: hypothetical protein [K03210]
yidC (HYD_4870): membrane protein insertase YidC [K03217]
secA (HYD_0660): protein translocase subunit SecA [K03070; EC 7.4.2.8]
ftsY (HYD_3280): signal recognition particle receptor FtsY [K03110]
secB (HYD_2500): protein-export protein SecB [K03071]
HYD_2850: hypothetical protein [K03106; EC 3.6.5.4]
HYD_4900: type II and III secretion system protein
HYD_5430: type II secretion system protein E [K02652]
hofC (HYD_5440): type IV pilin biogenesis protein [K02653]
